Asparagine biosynthesis in Zoogloeaceae bacteirum Par-f-2

Genome GCA_003054515.1 (Betaproteobacteria); 1 of 2 orthologous groups present.

- AsnB, Asparagine synthetase B (glutamine-hydrolyzing) (COG0367; EC 6.3.5.4): C3497_10385 (AVZ79798.1, 600 aa), C3497_10440 (AVZ79808.1, 646 aa), C3497_12865 (AVZ80212.1, 603 aa)
  L-aspartate + L-glutamine + ATP + H2O = L-asparagine + L-glutamate + AMP + diphosphate + H(+)
Not found in this genome: AsnA (COG2502)
